S-adenosyl-L-methionine biosynthesis in Agrobacterium tumefaciens str. B6

Class: Amino-acid biosynthesis. Proteins placed by automatic annotation (unreviewed entries).

Other members. Genes: metK (AGR4A_Cc30302, A0A822V2H9)
